EMBL GEMs Clostridium hungatei DSM 14427, a genome-scale metabolic model of Clostridium hungatei DSM 14427: subsystems with one or two reactions
The model file names no subsystems; reactions are grouped by the subsystem or pathway that their identifiers have in BiGG, VMH, KEGG or MetaCyc, so a group may be only a fragment of its pathway.

- 4-Aminobutanal + H2O + NADP+ -> 4-Aminobutanoate + 2 H+ + NADPH in the cytosol. 4-Aminobutyraldehyde:NAD+ oxidoreductase (EC 1.2.1.3), no gene assigned.
Subsystem: Urea cycle and metabolism of amino groups

- Acetyl-CoA + Decanoyl CoA <-> 3-Oxododecanoyl-CoA + CoA in the cytosol. Acetyl CoA C acyltransferase  decanoyl CoA (EC 2.3.1.16), no gene assigned.
- NAD+ + Decanoyl CoA <-> Trans-Dec-2-enoyl-CoA + H+ + NADH in the cytosol. Acyl CoA dehydrogenase  decanoyl CoA (EC 1.1.1, 1.3.99.3), encoded by WP_080063560.1.
Subsystem: Lipids

- N-Acetyl-D-glucosamine 6-phosphate <-> N-Acetyl-D-glucosamine 1-phosphate in the cytosol. Phosphoacetylglucosamine mutase (EC 5.4.2.3), no gene assigned.
Subsystem: Aminosugars metabolism

- Acyl carrier protein + H2O -> Apoprotein + H+ + Pantetheine 4'-phosphate in the cytosol. [acyl-carrier-protein] phosphodiesterase (EC 3.1.4.14), encoded by WP_080065893.1.
Subsystem: Vitamins & Cofactor Biosynthesis

- ATP + CoA + Propionate (n-C3:0) -> AMP + Propanoyl-CoA + Diphosphate in the cytosol. Acetyl-CoA synthase (propionate) (EC 6.2.1.17), encoded by WP_080062583.1.
- ATP + Bicarbonate + Propanoyl-CoA -> ADP + H+ + (S)-Methylmalonyl-CoA + Phosphate in the cytosol. Propionyl-CoA carboxylase (EC 6.4.1.3), encoded by WP_080064807.1.
Subsystem: Propanoate metabolism

- 5-amino-1-(5-phospho-D-ribosyl)imidazole + 2 H+ -> 4-Amino-5-hydroxymethyl-2-methylpyrimidine + Glycolaldehyde + Phosphate in the cytosol. 4 amino 5 hydroxymethyl 2 methylpyrimidine synthetase, encoded by WP_080064381.1.
Subsystem: Thiamine metabolism

- D-Glyceraldehyde + H+ + NADPH -> Glycerol + NADP+ in the cytosol. Alcohol dehydrogenase  glycerol  NADP (EC 1.1.1.72), encoded by WP_080062992.1 or WP_080064309.1.
- ATP + Dihydroxyacetone -> ADP + Dihydroxyacetone phosphate + H+ in the cytosol. Dihydroxyacetone kinase (EC 2.7.1.29), encoded by WP_080065707.1.
Subsystem: Glycerolipid metabolism

- H2O + NAD+ + Indole 3 acetaldehyde -> 2 H+ + NADH + Indole 3 acetate in the cytosol. Aldehyde dehydrogenase (indole-3-acetaldehyde, NAD) (EC 1.2.1.3), no gene assigned.
- 2-Oxoglutarate + L-Tryptophan <-> L-Glutamate + Indolepyruvate in the cytosol. Tryptophan transaminase (EC 2.6.1.27), encoded by WP_080063432.1 or WP_080065113.1 or WP_080065869.1 or WP_080066508.1 or WP_080066599.1 or WP_080066600.1.
Subsystem: Tryptophan metabolism

- Allantoin [extracellular space] + H+ [extracellular space] <-> Allantoin [cytosol] + H+ [cytosol]. Allantoin transport in via proton symport, no gene assigned.
- ATP + IDP -> ADP + ITP in the cytosol. Nucleoside diphosphate kinase  ATPIDP (EC 2.7.4.6), no gene assigned.
Subsystem: Purine metabolism

- Chorismate + Ammonium -> Anthranilate + H+ + H2O + Pyruvate in the cytosol. Anthranilate synthase 2 (EC 4.1.3.27), encoded by WP_080063490.1 and WP_080065174.1.
Subsystem: Phenylalanine, tyrosine and tryptophan biosynthesis

- Adenosine 5'-phosphosulfate + Reduced thioredoxin -> AMP + 2 H+ + Sulfite + Oxidized thioredoxin in the cytosol. Adenosine 5'-phosphosulfate reductase; (EC 1.8.4.10), encoded by WP_080066215.1.
- 3 H2O + 3 NADP+ + Methanethiol <-> 4 H+ + Methanesulfonate + 3 NADPH in the cytosol. Metanesulfonate reductase  NADPH2 (EC 1.8.2.2), no gene assigned.
Subsystem: Sulfur metabolism

- ATP [cytosol] + H2O [cytosol] + L-Arginine [extracellular space] -> ADP [cytosol] + L-Arginine [cytosol] + H+ [cytosol] + Phosphate [cytosol]. L-arginine transport via ABC system (EC 3.6.3.21), encoded by WP_080063418.1 and WP_080063575.1 and WP_080065631.1.
- ATP [cytosol] + H2O [cytosol] + L-Threonine [extracellular space] -> ADP [cytosol] + H+ [cytosol] + Phosphate [cytosol] + L-Threonine [cytosol]. L-threonine transport via ABC system, encoded by WP_080066056.1 and WP_080066057.1 and WP_080066058.1 and WP_080066059.1 and WP_080066060.1.
Subsystem: ATP-driven transport

- ATP + CoA + 4 H+ + Benzoate -> AMP + Diphosphate + Benzoyl-CoA in the cytosol. Benzoate CoA ligase (EC 6.2.1.25), no gene assigned.
- CoA + 4 H+ + O-Succinylbenzoyl-CoA <-> Succinyl-CoA + Benzoyl-CoA in the cytosol. Benzoylsuccinyl-CoA thiolase, no gene assigned.
Subsystem: Aromatic Compound degradation

- H2O + Cellobiose -> 2 D-Glucose in the cytosol. Beta-glucosidase (EC 3.2.1.74), encoded by WP_080062877.1 or WP_080062920.1.
- H2O + Maltose -> 2 D-Glucose in the cytosol. Alpha glucosidase (EC 3.2.1.20), no gene assigned.
Subsystem: Starch and sucrose metabolism

- NAD+ + R R 2 3 Butanediol <-> H+ + NADH + R Acetoin in the cytosol. R R  butanediol dehydrogenase (EC 1.1.1.4), encoded by WP_080063450.1.
- CO2 + H2O <-> H+ + Bicarbonate in the cytosol. HCO3 equilibration reaction (EC 4.2.1.1), spontaneous (no gene).
Subsystem: Butanoate metabolism

- Dethiobiotin + 2 Sulfur -> Biotin + H+ + Hydrogen sulfide in the cytosol. Biotin synthase (EC 2.8.1.6), encoded by WP_080065902.1.
Subsystem: Coenzymes and prosthetic groups

- Acetoacetyl-ACP + 11 H+ + 3 Malonyl-[acyl-carrier protein] + 8 NADPH -> 3 Acyl carrier protein + 3 CO2 + Decanoyl-ACP (n-C10:0ACP) + 4 H2O + 8 NADP+ in the cytosol. Fatty acid biosynthesis (n-C10:0), no gene assigned.
- Dodecanoyl-ACP (n-C12:0ACP) + 2 H+ + Malonyl-[acyl-carrier protein] + NADPH -> Acyl carrier protein + CO2 + H2O + NADP+ + Cis-tetradec-7-enoyl-[acyl-carrier protein] (n-C14:1) in the cytosol. Fatty acid biosynthesis (n-C14:1), no gene assigned.
Subsystem: Fatty acid synthesis

- Phosphate + Cellobiose <-> D-Glucose 1-phosphate + D-Glucose in the cytosol. Cellobiose phosphorylase (EC 2.4.1.20), encoded by WP_080064268.1.
- 124 H2O + Celluose (n=500 repeating units, beta-1,4 glc) -> 125 Cellulose (n=4 repeating units) in the extracellular space. Endoglucanase (beta-1,4 glc) (extracellular), encoded by WP_080066202.1.
Subsystem: Cellulose Metabolism

- 2 H2O + Cyanophycin (multi-Larginyl-poli [L--aspartic acid]) polimer (n+2) -> L-Arginine + L-Aspartate + Cyanophycin (multi-Larginyl-poli [L--aspartic acid]) polimer (n) in the cytosol. Cyanophycinase, encoded by WP_080063029.1.
- L-Arginine + L-Aspartate + 2 ATP + Cyanophycin (multi-Larginyl-poli [L--aspartic acid]) polimer (n) -> 2 ADP + 2 H+ + 2 Phosphate + Cyanophycin (multi-Larginyl-poli [L--aspartic acid]) polimer (n+2) in the cytosol. Cyanophycin sinthetase, encoded by WP_080063028.1.
Subsystem: cyanophycin metabolism

- Dihydroneopterin -> Glycolaldehyde + 2 Amino 4 hydroxy 6 hydroxymethyl 7 8 dihydropteridine in the cytosol. Dihydroneopterin aldolase, no gene assigned.
- 4-Aminobenzoate + 2 Amino 4 hydroxy 6 hydroxymethyl 7 8 dihydropteridine -> Dihydropteroate + H2O in the cytosol. Dihydropteroate synthase, no gene assigned.
Subsystem: Folate biosynthesis

- GTP + 3 H2O -> Formate + 2 H+ + Diphosphate + 2 5 Diamino 6 hydroxy 4 5 phosphoribosylamino pyrimidine in the cytosol. GTP cyclohydrolase II, encoded by WP_080063309.1.
- H+ + H2O + 2 5 Diamino 6 hydroxy 4 5 phosphoribosylamino pyrimidine -> 5-Amino-6-(5'-phosphoribosylamino)uracil + Ammonium in the cytosol. Diaminohydroxyphosphoribosylaminopyrimidine deaminase, encoded by WP_080063311.1.
Subsystem: Riboflavin metabolism

- Farnesyl diphosphate + 7 Isopentenyl diphosphate -> 7 Diphosphate + All trans Decaprenyl diphosphate in the cytosol. Decaprenyl synthase (EC 2.5.1.91), no gene assigned.
- Isopentenyl diphosphate + All trans Decaprenyl diphosphate -> Diphosphate + Undecaprenyl diphosphate in the cytosol. Undecaprenyl-diphosphate synthase, encoded by WP_080062536.1.
Subsystem: Polyprenyl Metabolism

- 5,6-dihydrouracil + NADP+ <-> H+ + NADPH + Uracil in the cytosol. Dihydrouracil dehydrogenase (NADP) (EC 1.3.1.2), encoded by WP_080065495.1.
Subsystem: Pyrimidine catabolism

- Methanesulfonate + O2 + Flavin mononucleotide reduced -> Formaldehyde + FMN + H+ + H2O + Sulfite in the cytosol. FmnRD dependent monooxygenase  methanesulfonate, no gene assigned.
Subsystem: Phosphate and sulfur

- ATP + L-Glutamate + Ammonium -> ADP + L-Glutamine + H+ + Phosphate in the cytosol. Glutamine synthetase (EC 6.3.1.2), encoded by WP_080066419.1 or WP_080066423.1.
- L-Glutamate + H2O + NADP+ <-> 2-Oxoglutarate + H+ + NADPH + Ammonium in the cytosol. Glutamate dehydrogenase (NADP) (EC 1.4.1.4), encoded by WP_080066409.1.
Subsystem: Glutamate metabolism

- 2 Glyoxylate + H+ -> 2-Hydroxy-3-oxopropanoate + CO2 in the cytosol. Glyoxalate carboligase (EC 4.1.1.47), no gene assigned.
- ATP + (R)-Glycerate -> 3-Phospho-D-glycerate + ADP + H+ in the cytosol. Glycerate kinase (EC 2.7.1.31), encoded by WP_080065086.1.
Subsystem: Glyoxylate Metabolism

- Glycolate + O2 -> Glyoxylate + Hydrogen peroxide in the cytosol. Glycolate oxidase (EC 1.1.3.15), encoded by WP_080064132.1.
Subsystem: Glyoxylate and dicarboxylate metabolism

- 2 Reduced glutathione + Hydrogen peroxide -> Oxidized glutathione + 2 H2O in the cytosol. Glutathione peridoxase (EC 1.11.1.9), encoded by WP_080062965.1 or WP_080063470.1.
Subsystem: Glutathione metabolism

- 2 H+ + NADH + Hydroxylamine -> H2O + NAD+ + Ammonium in the cytosol. Hydroxylamine reductase (EC 1.7.99.1), encoded by WP_080064334.1.
Subsystem: Nitrite metabolism

- 2-Hydroxyhepta-2-4-dienedioate <-> 2-Oxohept-3-ene-1,7-dioate in the cytosol. 2-hydroxyhepta-2,4-diene-1,7-dioate isomerase, encoded by WP_080065763.1.
Subsystem: Tyrosine metabolism

- 3 H2O + Alpha L Arabinan -> 3 L-Arabinose in the extracellular space. Alpha N arabinofuranosidase, encoded by WP_080063141.1.
Subsystem: Carbohydrates and related molecules

- H2O + Laminaribiose -> 2 D-Glucose in the cytosol. Laminaribiase, encoded by WP_080062877.1 or WP_080062920.1.
- 14 H2O + Laminarin (n=30 repeat units, beta -1,3 glc) -> 15 Laminaribiose in the extracellular space. Laminarinase (extracellular), encoded by WP_080066246.1.
Subsystem: Laminarine Metabolism

- D-Glucose 6-phosphate -> 1D-myo-Inositol 1-phosphate in the cytosol. Myo Inositol 1 phosphate synthase (EC 5.5.1.4), encoded by WP_080063494.1.
Subsystem: Inositol phosphate metabolism

- NAD+ + D-Mannitol -> D-Fructose + H+ + NADH in the cytosol. Mannitol dehydrogenase (fructose) (EC 1.1.1.67), encoded by WP_080063453.1.
- NAD+ + D-Mannitol <-> H+ + D-Mannose + NADH in the cytosol. Mannitol dehydrogenase (EC 1.1.1.255), encoded by WP_080063453.1.
Subsystem: Mannitol Metabolism

- H+ + Nicotinate + 5-Phospho-alpha-D-ribose 1-diphosphate -> Nicotinate D-ribonucleotide + Diphosphate in the cytosol. NAPRTase (EC 2.4.2.11), encoded by WP_080065156.1.
Subsystem: Nicotinate and nicotinamide metabolism

- ATP + H2O -> ADP + H+ + Phosphate in the cytosol. Nucleoside-triphosphatase (ATP) (EC 3.6.4.9), encoded by WP_080063095.1 or WP_080065163.1 or WP_080065913.1 or WP_080066175.1.
- ATP + H2O -> ADP + H+ + Phosphate in the cytosol. ATP maintenance requirement (EC 3.6.1.15, 3.6.1.3, 3.6.1.5), spontaneous (no gene).
Subsystem: Biomass and maintenance functions

- 5 H+ + Nitrite + 2 Ferredoxin (reduced form 4:2) -> H2O + 2 Ferredoxin (oxidized form 4:2) + Hydroxylamine in the cytosol. Nitrite Reductase (hydroxylamine forming), no gene assigned.
Subsystem: Nitrate Reduction Pathway

- ATP + Bicarbonate + Pyruvate -> ADP + H+ + Oxaloacetate + Phosphate in the cytosol. Pyruvate carboxylase (EC 6.4.1.1), encoded by WP_080064808.1.
- NAD+ + Dihydrolipoamide -> H+ + NADH + Lipoamide in the cytosol. Pyruvate dehydrogenase (dihydrolipoamide dehydrogenase) reversible (EC 1.8.1.4), encoded by WP_080063440.1.
Subsystem: TCA cycle

- H+ + Pyruvate + Lipoamide -> CO2 + S-Acetyldihydrolipoamide in the cytosol. Pyruvate dehydrogenase (lipoamide) (EC 1.2.4.1), encoded by WP_080066110.1.
- CoA + S-Acetyldihydrolipoamide <-> Acetyl-CoA + Dihydrolipoamide in the cytosol. Pyruvate dehydrogenase (dihydrolipoamide) reversible (EC 2.3.1.12), no gene assigned.
Subsystem: Gluconeogenesis

- Hydrogen peroxide + Methanol -> Formaldehyde + 2 H2O in the cytosol. Peroxidase (multiple substrates) (EC 1.11.1.7), encoded by WP_080063429.1.
Subsystem: Redox Metabolism

- H2O + Raffinose -> D-Fructose + Melibiose in the cytosol. Raffinose hydrolyzing enzyme (EC 3.2.1.26), encoded by WP_080064686.1.
Subsystem: Raffinose Metabolism

- H+ [extracellular space] + D-Sorbitol [extracellular space] -> H+ [cytosol] + D-Sorbitol [cytosol]. D sorbitol transport in via proton symport, no gene assigned.
Subsystem: Secondary transporters

- Isochorismate + Succinic semialdehyde -> 2-Succinyl-6-hydroxy-2,4-cyclohexadiene-1-carboxylate + Pyruvate in the cytosol. SHCHCS, no gene assigned.
Subsystem: Cofactor Metabolism

- D-Fructose 6-phosphate + UDPglucose -> H+ + Sucrose 6-phosphate + UDP in the cytosol. Sucrose phosphate synthase (EC 2.4.1.14), no gene assigned.
Subsystem: Glycogen and sucrose metabolism

- Succinate [cytosol] + Fumarate [extracellular space] <-> Fumarate [cytosol] + Succinate [extracellular space]. Succinate:fumarate antiporter, no gene assigned.
Subsystem: FUM transport

- L-Threonine -> Acetaldehyde + Glycine in the cytosol. Threonine aldolase (EC 4.1.2.5), encoded by WP_080064876.1 or WP_080065316.1.
Subsystem: Glycine, serine, alanine, and threonine metabolism

- H2O + UDP-N-acetyl-D-glucosamine -> N-Acetyl-D-mannosamine + H+ + UDP in the cytosol. UDP-N-acetyl-D-glucosamine 2-epimerase (Hydrolysis) (EC 5.1.3.7), encoded by WP_080063856.1 or WP_080064297.1.
Subsystem: Aminosugar metabolism

- ATP [cytosol] + H2O [cytosol] + Urea [periplasm] -> ADP [cytosol] + H+ [cytosol] + Phosphate [cytosol] + Urea [cytosol]. Urea transport via ABC system (periplasm), encoded by WP_080065822.1 and WP_080065823.1 and WP_080065824.1 and WP_080065825.1 and WP_080065826.1.
Subsystem: Transport, ABC system